# Folate transport and metabolism - Polypterus senegalus (gray bichir)
KEGG pathway psex04981
Organism: Polypterus senegalus (gray bichir) (Eukaryotes > Animals > Fishes > other Actinopterygii)
Projected from a reference pathway through KEGG orthologs, so not all of it need apply to this organism.
Class: Organismal Systems > Digestive system

Genes
  dhfr (120532842): dihydrofolate reductase [K00287; EC 1.5.1.3]
  zgc:153031 (120534215): dihydrofolate reductase [K00287; EC 1.5.1.3]
  120518354: methylenetetrahydrofolate dehydrogenase (NADP+) / methenyltetrahydrofolate cyclohydrolase / formyltetrahydrofolate synthetase [K00288; EC 1.5.1.5, 3.5.4.9, 6.3.4.3]
  bhmt (120532416): betaine--homocysteine S-methyltransferase 1 [K00544; EC 2.1.1.5]
  zgc:172121 (120523399): homocysteine S-methyltransferase [K00547; EC 2.1.1.10]
  mtr (120516249): 5-methyltetrahydrofolate--homocysteine methyltransferase [K00548; EC 2.1.1.13]
  tyms (120530386): thymidylate synthase [K00560; EC 2.1.1.45]
  shmt2 (120524806): serine hydroxymethyltransferase, mitochondrial [K00600; EC 2.1.2.1]
  shmt1 (120542765): serine hydroxymethyltransferase, cytosolic isoform X1 [K00600; EC 2.1.2.1]
  fpgs (120535090): folylpolyglutamate synthase [K01930; EC 6.3.2.17]
  mthfs (120541264): 5-formyltetrahydrofolate cyclo-ligase [K01934; EC 6.3.3.2]
  120542114: multidrug resistance-associated protein 1-like isoform X1 [K05665; EC 7.6.2.3]
  abcc1 (120543395): multidrug resistance-associated protein 1 isoform X1 [K05665; EC 7.6.2.3]
  abcc2 (120542509): canalicular multispecific organic anion transporter 1 [K05666]
  abcc3 (120517304): ATP-binding cassette sub-family C member 3 isoform X1 [K05667]
  abcc5 (120536488): multidrug resistance-associated protein 5 isoform X1 [K05668]
  120537216: multidrug resistance-associated protein 5-like isoform X1 [K05668]
  120538190: multidrug resistance-associated protein 5-like [K05668]
  120514693: broad substrate specificity ATP-binding cassette transporter ABCG2-like [K05681]
  120516581: broad substrate specificity ATP-binding cassette transporter ABCG2-like [K05681]
  slc22a6l (120533752): MFS transporter, OCT family, solute carrier family 22 (organic anion transporter), member 6 [K08203]
  120515027: riboflavin-binding protein-like [K13649]
  folr (120523938): folate receptor isoform X1 [K13649]
  rtbdn (120541197): retbindin [K13649]
  slco2b1 (120523959): solute carrier organic anion transporter family, member 2B [K14352]
  slc19a1 (120531188): solute carrier family 19 (folate transporter), member 1 [K14609]
  zgc:174356 (120525790): MFS transporter, PCFT/HCP family, solute carrier family 46 (folate transporter), member 1 [K14613]
  slc46a1 (120531560): MFS transporter, PCFT/HCP family, solute carrier family 46 (folate transporter), member 1 [K14613]
  mthfr (120531063): methylenetetrahydrofolate reductase (NADPH) [K25004; EC 1.5.1.53]
